MapMan bin: Solute transport > carrier-mediated transport > BART superfamily > BASS family
Species: Aquilegia oxysepala
Database: MapMan bin assignment (PLAZA 5.0)
Identifier: 24.2.5.1
Parent bin: Solute transport > carrier-mediated transport > BART superfamily
Child terms with annotated genes: Solute transport > carrier-mediated transport > BART superfamily > BASS family > 2-keto acid transporter (BAT) (4); Solute transport > carrier-mediated transport > BART superfamily > BASS family > small solute transporter (BASS) (1)

Solute transport > carrier-mediated transport > BART superfamily > BASS family > 2-keto acid transporter (BAT) (4):
Aqoxy1G01881, Aqoxy5G00043, Aqoxy7G00587, Aqoxy7G01922

Solute transport > carrier-mediated transport > BART superfamily > BASS family > small solute transporter (BASS) (1):
Aqoxy2G01214
